Organism: Halosaccharopolyspora lacisalsi. Proteins placed by automatic annotation (unreviewed entries).

Sub-pathway: (S)-tetrahydrodipicolinate from L-aspartate
Step 1 of 4: aspartate kinase (EC 2.7.2.4). Genes: FHX42_004809 (A0A839E2B9)
  L-aspartate + ATP = 4-phospho-L-aspartate + ADP [RHEA:23776]
Step 2 of 4: aspartate-semialdehyde dehydrogenase (EC 1.2.1.11). Genes: asd (FHX42_004808, A0A839DZP4)
  L-aspartate 4-semialdehyde + phosphate + NADP(+) = 4-phospho-L-aspartate + NADPH + H(+) [RHEA:24284]
Step 3 of 4: 4-hydroxy-tetrahydrodipicolinate synthase (EC 4.3.3.7). Genes: dapA (FHX42_000715, A0A839DSY7)
  L-aspartate 4-semialdehyde + pyruvate = (2S,4S)-4-hydroxy-2,3,4,5-tetrahydrodipicolinate + H2O + H(+) [RHEA:34171]
Step 4 of 4: 4-hydroxy-tetrahydrodipicolinate reductase (EC 1.17.1.8). Genes: dapB (FHX42_000704, A0A839DVQ3)
  (S)-2,3,4,5-tetrahydrodipicolinate + NAD(+) + H2O = (2S,4S)-4-hydroxy-2,3,4,5-tetrahydrodipicolinate + NADH + H(+) [RHEA:35323]
  (S)-2,3,4,5-tetrahydrodipicolinate + NADP(+) + H2O = (2S,4S)-4-hydroxy-2,3,4,5-tetrahydrodipicolinate + NADPH + H(+) [RHEA:35331]

Sub-pathway: LL-2,6-diaminopimelate from (S)-tetrahydrodipicolinate (succinylase route)
Step 1 of 3: 2,3,4,5-tetrahydropyridine-2,6-dicarboxylate N-succinyltransferase (EC 2.3.1.117). Genes: dapD (FHX42_000259, A0A839DPL2)
  (S)-2,3,4,5-tetrahydrodipicolinate + succinyl-CoA + H2O = (S)-2-succinylamino-6-oxoheptanedioate + CoA [RHEA:17325]
Step 3 of 3: succinyl-diaminopimelate desuccinylase (EC 3.5.1.18). Genes: FHX42_000061 (A0A839DLA6)
  N-succinyl-(2S,6S)-2,6-diaminopimelate + H2O = (2S,6S)-2,6-diaminopimelate + succinate [RHEA:22608]

Sub-pathway: DL-2,6-diaminopimelate from LL-2,6-diaminopimelate
Step 1 of 1: diaminopimelate epimerase (EC 5.1.1.7). Genes: dapF (FHX42_003025, A0A839DY51)
  (2S,6S)-2,6-diaminopimelate = meso-2,6-diaminopimelate [RHEA:15393]

Sub-pathway: L-lysine from DL-2,6-diaminopimelate
Step 1 of 1: diaminopimelate decarboxylase (EC 4.1.1.20). Genes: lysA (FHX42_002525, A0A839DUL2)
  meso-2,6-diaminopimelate + H(+) = L-lysine + CO2 [RHEA:15101]

Pathway: L-lysine biosynthesis via DAP pathway (amino-acid biosynthesis) in Halosaccharopolyspora lacisalsi.
